One subsystem of Psychrobacter_glaciei_S33_bc28_testmultiplegenomes (TheMEMOLab/SalmonMicrobialGenomeAtlas_SMGA), a genome-scale metabolic model of Psychrobacter glaciei: 3 reactions and 12 genes.
The model file names no subsystems; reactions are grouped by the subsystem or pathway that their identifiers have in BiGG, VMH, KEGG or MetaCyc, so a group may be only a fragment of its pathway.

- ATP + Glycerol -> H+ + ADP + Glycerol 3-phosphate in the cytosol. ATP glycerol 3 phosphotransferase (EC 2.7.1.30), encoded by Psychrobacter_glaciei_S33_bc28__testmultiplegenomes.RAST.CDS.1758 or Psychrobacter_glaciei_S33_bc28__testmultiplegenomes.RAST.CDS.598 or Psychrobacter_glaciei_S33_bc28__testmultiplegenomes.RAST.CDS.597.
- NAD+ + Glycerol <-> H+ + NADH + D-Glyceraldehyde in the cytosol. Glycerol NAD plus oxidoreductase (EC 1.1.1.-, 1.1.1.1, 1.1.1.21), encoded by Psychrobacter_glaciei_S33_bc28__testmultiplegenomes.RAST.CDS.454 or Psychrobacter_glaciei_S33_bc28__testmultiplegenomes.RAST.CDS.1599 or Psychrobacter_glaciei_S33_bc28__testmultiplegenomes.RAST.CDS.1647.
- H2O + NAD+ + D-Glyceraldehyde -> 2 H+ + NADH + glyc_R in the cytosol. D Glyceraldehyde NAD plus oxidoreductase (EC 1.2.1.3), encoded by Psychrobacter_glaciei_S33_bc28__testmultiplegenomes.RAST.CDS.2853 or Psychrobacter_glaciei_S33_bc28__testmultiplegenomes.RAST.CDS.542 or Psychrobacter_glaciei_S33_bc28__testmultiplegenomes.RAST.CDS.157 or Psychrobacter_glaciei_S33_bc28__testmultiplegenomes.RAST.CDS.1021 or Psychrobacter_glaciei_S33_bc28__testmultiplegenomes.RAST.CDS.11 or Psychrobacter_glaciei_S33_bc28__testmultiplegenomes.RAST.CDS.2896.

Genes: Psychrobacter_glaciei_S33_bc28__testmultiplegenomes.RAST.CDS.1758, Psychrobacter_glaciei_S33_bc28__testmultiplegenomes.RAST.CDS.598, Psychrobacter_glaciei_S33_bc28__testmultiplegenomes.RAST.CDS.597, Psychrobacter_glaciei_S33_bc28__testmultiplegenomes.RAST.CDS.454, Psychrobacter_glaciei_S33_bc28__testmultiplegenomes.RAST.CDS.1599, Psychrobacter_glaciei_S33_bc28__testmultiplegenomes.RAST.CDS.1647, Psychrobacter_glaciei_S33_bc28__testmultiplegenomes.RAST.CDS.2853, Psychrobacter_glaciei_S33_bc28__testmultiplegenomes.RAST.CDS.542, Psychrobacter_glaciei_S33_bc28__testmultiplegenomes.RAST.CDS.157, Psychrobacter_glaciei_S33_bc28__testmultiplegenomes.RAST.CDS.1021, Psychrobacter_glaciei_S33_bc28__testmultiplegenomes.RAST.CDS.11, Psychrobacter_glaciei_S33_bc28__testmultiplegenomes.RAST.CDS.2896

Subsystem: Glycerolipid metabolism